Organism: Pseudoxanthomonas broegbernensis. Proteins placed by automatic annotation (unreviewed entries).

Sub-pathway: AMP from IMP
Step 1 of 2: adenylosuccinate synthase (EC 6.3.4.4). Genes: purA (B1992_08405, A0A7V8GM22)
  IMP + L-aspartate + GTP = N(6)-(1,2-dicarboxyethyl)-AMP + GDP + phosphate + 2 H(+) [RHEA:15753]
Step 2 of 2: adenylosuccinate lyase (EC 4.3.2.2). Genes: B1992_02955 (A0A7V8K7X0)
  N(6)-(1,2-dicarboxyethyl)-AMP = fumarate + AMP [RHEA:16853]
  (2S)-2-[5-amino-1-(5-phospho-beta-D-ribosyl)imidazole-4-carboxamido]succinate = 5-amino-1-(5-phospho-beta-D-ribosyl)imidazole-4-carboxamide + fumarate [RHEA:23920]

Pathway: AMP biosynthesis via de novo pathway (purine metabolism) in Pseudoxanthomonas broegbernensis.
